L-threonine biosynthesis in Ferrimonas sediminicola

Class: Amino-acid biosynthesis. Proteins placed by automatic annotation (unreviewed entries).

Sub-pathway: L-threonine from L-aspartate
Step 1 of 5: aspartate kinase (EC 2.7.2.4). Genes: FCL40_07630 (A0A4U1BDU6), lysC (FCL40_02945, A0A4U1BJ27)
  L-aspartate + ATP = 4-phospho-L-aspartate + ADP [RHEA:23776]
Step 1 of 5: aspartate kinase (EC 2.7.2.4); homoserine dehydrogenase (EC 1.1.1.3). Genes: thrA (FCL40_08355, A0A4U1BF84), metL (FCL40_01000, A0A4U1BJ35)
  L-aspartate + ATP = 4-phospho-L-aspartate + ADP [RHEA:23776]
  L-homoserine + NAD(+) = L-aspartate 4-semialdehyde + NADH + H(+) [RHEA:15757]
  L-homoserine + NADP(+) = L-aspartate 4-semialdehyde + NADPH + H(+) [RHEA:15761]
Step 2 of 5: aspartate-semialdehyde dehydrogenase (EC 1.2.1.11). Genes: asd (FCL40_11910, A0A4U1BEI9), asd (FCL40_06735, A0A4U1BF56)
  L-aspartate 4-semialdehyde + phosphate + NADP(+) = 4-phospho-L-aspartate + NADPH + H(+) [RHEA:24284]
Step 4 of 5: homoserine kinase (EC 2.7.1.39). Genes: thrB (FCL40_08350, A0A4U1BE77)
  L-homoserine + ATP = O-phospho-L-homoserine + ADP + H(+) [RHEA:13985]
Step 5 of 5: threonine synthase (EC 4.2.3.1). Genes: thrC (FCL40_08345, A0A4U1BEP2)
  O-phospho-L-homoserine + H2O = L-threonine + phosphate [RHEA:10840]
